DNA replication - Pampinifervens florentissimum
KEGG pathway pflo03030
Organism: Pampinifervens florentissimum (Prokaryotes > Bacteria > Aquificota > Pampinifervens)
Projected from a reference pathway through KEGG orthologs, so not all of it need apply to this organism.
Only part of this genome's gene assignments is listed here.
Class: Genetic Information Processing > Replication and repair

A complex network of interacting proteins and enzymes is required for DNA replication. Generally, DNA replication follows a multistep enzymatic pathway. At the DNA replication fork, a DNA helicase (DnaB or MCM complex) precedes the DNA synthetic machinery and unwinds the duplex parental DNA in cooperation with the SSB or RPA. On the leading strand, replication occurs continuously in a 5 to 3 direction, whereas on the lagging strand, DNA replication occurs discontinuously by synthesis and joining of short Okazaki fragments. In prokaryotes, the leading strand replication apparatus consists of a DNA polymerase (pol III core), a sliding clamp (beta), and a clamp loader (gamma delta complex). The DNA primase (DnaG) is needed to form RNA primers. Normally, during replication of the lagging-strand DNA template, an RNA primer is removed either by an RNase H or by the 5 to 3 exonuclease activity of DNA pol I, and the DNA ligase joins the Okazaki fragments. In eukaryotes, three DNA polymerases (alpha, delta, and epsilon) have been identified. DNA primase forms a permanent complex with DNA polymerase alpha. PCNA and RFC function as a clamp and a clamp loader. FEN 1 and RNase H1 remove the RNA from the Okazaki fragments and DNA ligase I joins the DNA.

Genes:
* G3M65_04770: replicative DNA helicase [K02314; EC 5.6.2.3]
* dnaG (G3M65_00895): DNA primase [K02316; EC 2.7.7.101]
* dnaE (G3M65_06945): DNA polymerase III subunit alpha [K02337; EC 2.7.7.7]
* dnaN (G3M65_07545): DNA polymerase III subunit beta [K02338; EC 2.7.7.7]
* dnaX (G3M65_07880): DNA polymerase III subunit gamma/tau [K02343; EC 2.7.7.7]
* ssb (G3M65_10280): single-strand DNA-binding protein [K03111]
